Protein homeostasis > proteolysis > metallopeptidase activities > M10-class metalloprotease (Matrixin)
Cenchrus purpureus, MapMan bin assignment (PLAZA 5.0)

Identifier: 19.4.5.3
Parent bin: Protein homeostasis > proteolysis > metallopeptidase activities

Genes assigned to this bin (10):
- GWHGAORA060692
- GWHGAORA003604
- GWHGAORA060672
- GWHGAORA016666
- GWHGAORA025220
- GWHGAORA038566
- GWHGAORA028296
- GWHGAORA041996
- GWHGAORA056558
- GWHGAORA052827
